A KEGG organism pathway
Organism: Seriola lalandi dorsalis (Yellowtail amberjack) (Eukaryotes > Animals > Fishes > other Teleostei)
The steps and any description are KEGG's general ones. This genome's genes are matched to them by orthology.

Reaction sequence 1 (genes listed for only part of it):
1. UDP-N-acetyl-alpha-D-glucosamine => N-Acetyl-D-mannosamine. UDP-N-acetyl-alpha-D-glucosamine + H2O <=> N-Acetyl-D-mannosamine + UDP (R00414, EC 3.2.1.183). Catalysed by bifunctional UDP-N-acetylglucosamine 2-epimerase / N-acetylmannosamine kinase: gne (111659712).
2. N-Acetyl-D-mannosamine => N-Acetyl-D-mannosamine 6-phosphate. ATP + N-Acetyl-D-mannosamine <=> ADP + N-Acetyl-D-mannosamine 6-phosphate (R02705, EC 2.7.1.60). Catalysed by bifunctional UDP-N-acetylglucosamine 2-epimerase / N-acetylmannosamine kinase: gne.
3. N-Acetyl-D-mannosamine 6-phosphate <=> N-Acetylneuraminate 9-phosphate. N-Acetylneuraminate 9-phosphate + Orthophosphate <=> N-Acetyl-D-mannosamine 6-phosphate + Phosphoenolpyruvate + H2O (R04435, EC 2.5.1.56, 2.5.1.57). Catalysed by sialic acid synthase: 111659703.
4. N-Acetylneuraminate 9-phosphate => N-Acetylneuraminate. N-Acetylneuraminate 9-phosphate + H2O <=> N-Acetylneuraminate + Orthophosphate (R01805, EC 3.1.3.29). Catalysed by N-acylneuraminate-9-phosphatase: nanp (111669529).
5. N-Acetylneuraminate <=> CMP-N-acetylneuraminate. CTP + N-Acetylneuraminate <=> Diphosphate + CMP-N-acetylneuraminate (R01117, EC 2.7.7.43). Catalysed by N-acylneuraminate/3-deoxy-D-glycero-D-galacto-nononate cytidylyltransferase: cmasa (111657238).
6. CMP-N-acetylneuraminate => CMP-N-glycoloylneuraminate. Reaction R01115. No gene is listed for this step.

Reaction sequence 2:
1. GDP-mannose => GDP-4-dehydro-6-deoxy-D-mannose. GDP-mannose <=> GDP-4-dehydro-6-deoxy-D-mannose + H2O (R00888, EC 4.2.1.47). Catalysed by GDPmannose 4,6-dehydratase: gmds (111671786).
2. GDP-4-dehydro-6-deoxy-D-mannose => GDP-L-fucose. GDP-L-fucose + NADP+ <=> GDP-4-dehydro-6-deoxy-D-mannose + NADPH + H+ (R05692, EC 1.1.1.271). Catalysed by GDP-L-fucose synthase: 111646725, 111671702.

Further reactions:
UDP-glucose => UDP-glucuronate. UDP-glucose + H2O + 2 NAD+ <=> UDP-glucuronate + 2 NADH + 2 H+ (R00286, EC 1.1.1.22). Catalysed by UDPglucose 6-dehydrogenase: ugdh (111664069).
dTDP-glucose => dTDP-4-oxo-6-deoxy-D-glucose. dTDP-glucose <=> dTDP-4-oxo-6-deoxy-D-glucose + H2O (R06513, EC 4.2.1.46). Catalysed by dTDP-glucose 4,6-dehydratase: tgds (111665245).
D-Mannose 6-phosphate => 3-Deoxy-D-glycero-D-galacto-non-2-ulopyranosonate 9-phosphate. Phosphoenolpyruvate + D-Mannose 6-phosphate + H2O <=> 3-Deoxy-D-glycero-D-galacto-non-2-ulopyranosonate 9-phosphate + Orthophosphate (R11439, EC 2.5.1.132). Catalysed by sialic acid synthase: 111659703.
3-Deoxy-D-glycero-D-galacto-non-2-ulopyranosonate => CMP-3-deoxy-D-glycero-D-galacto-non-2-ulopyranosonate. CTP + 3-Deoxy-D-glycero-D-galacto-non-2-ulopyranosonate <=> Diphosphate + CMP-3-deoxy-D-glycero-D-galacto-non-2-ulopyranosonate (R11441, EC 2.7.7.92). Catalysed by N-acylneuraminate/3-deoxy-D-glycero-D-galacto-nononate cytidylyltransferase: cmasa.
D-Mannose 1-phosphate <=> GDP-mannose. GTP + D-Mannose 1-phosphate <=> Diphosphate + GDP-mannose (R00885, EC 2.7.7.13). Catalysed by mannose-1-phosphate guanylyltransferase: gmppb (111668252), gmppaa (111668775).
N-Glycoloyl-neuraminate <=> CMP-N-glycoloylneuraminate. CTP + N-Glycoloyl-neuraminate <=> Diphosphate + CMP-N-glycoloylneuraminate (R04215, EC 2.7.7.43). Catalysed by N-acylneuraminate/3-deoxy-D-glycero-D-galacto-nononate cytidylyltransferase: cmasa.
Ferricytochrome b5 => Ferrocytochrome b5. NADH + 2 Ferricytochrome b5 <=> NAD+ + 2 Ferrocytochrome b5 + H+ (R00100, EC 1.6.2.2). Catalysed by cytochrome-b5 reductase: cyb5r2 (111653077), cyb5r3 (111660023), cyb5r4 (111664427).
N-Acetylneuraminate => N-Acetyl-D-mannosamine. N-Acetylneuraminate <=> N-Acetyl-D-mannosamine + Pyruvate (R01811, EC 4.1.3.3). Catalysed by N-acetylneuraminate lyase: npl (111656342).
D-Glucose 1-phosphate <=> UDP-glucose. UTP + D-Glucose 1-phosphate <=> Diphosphate + UDP-glucose (R00289, EC 2.7.7.9). Catalysed by UTP--glucose-1-phosphate uridylyltransferase: 111658340, ugp2b (111662018).
N-Acetyl-alpha-D-glucosamine 1-phosphate => UDP-N-acetyl-alpha-D-glucosamine. UTP + N-Acetyl-alpha-D-glucosamine 1-phosphate <=> Diphosphate + UDP-N-acetyl-alpha-D-glucosamine (R00416, EC 2.7.7.23). Catalysed by UDP-N-acetylglucosamine/UDP-N-acetylgalactosamine diphosphorylase: uap1l1 (111648113), uap1 (111653780).

Name of this pathway: O-Antigen nucleotide sugar biosynthesis - Seriola lalandi dorsalis (Yellowtail amberjack)
KEGG pathway slal00541
Class: Metabolism > Glycan biosynthesis and metabolism

Modules complete in this genome:
CMP-Neu5Ac/Neu5Gc biosynthesis, animals, UDP-GlcNAc => CMP-Neu5Ac => CMP-Neu5Gc (M00955)
GDP-L-Fuc biosynthesis, GDP-Man => GDP-L-Fuc (M01016)
